Organism: Photobacterium carnosum. Proteins placed by automatic annotation (unreviewed entries).

Sub-pathway: chorismate from D-erythrose 4-phosphate and phosphoenolpyruvate
Step 1 of 7: 3-deoxy-7-phosphoheptulonate synthase (EC 2.5.1.54). Genes: CIK00_20095 (A0A2N4UM98), CIK00_04405 (A0A2N4UVJ5), CIK00_00065 (A0A2N4UWN4)
  D-erythrose 4-phosphate + phosphoenolpyruvate + H2O = 7-phospho-2-dehydro-3-deoxy-D-arabino-heptonate + phosphate [RHEA:14717]
Step 2 of 7: 3-dehydroquinate synthase (EC 4.2.3.4). Genes: aroB (CIK00_06340, A0A2N4UUE5)
  7-phospho-2-dehydro-3-deoxy-D-arabino-heptonate = 3-dehydroquinate + phosphate [RHEA:21968]
Step 3 of 7: 3-dehydroquinate dehydratase (EC 4.2.1.10). Genes: aroQ (CIK00_17105, A0A2N4UNT3)
  3-dehydroquinate = 3-dehydroshikimate + H2O [RHEA:21096]
Step 4 of 7: shikimate dehydrogenase (NADP(+)) (EC 1.1.1.25). Genes: aroE (CIK00_15945, A0A2N4UP74)
  shikimate + NADP(+) = 3-dehydroshikimate + NADPH + H(+) [RHEA:17737]
Step 5 of 7: shikimate kinase (EC 2.7.1.71). Genes: aroK (CIK00_06345, A0A2N4UUD6)
  shikimate + ATP = 3-phosphoshikimate + ADP + H(+) [RHEA:13121]
Step 6 of 7: 3-phosphoshikimate 1-carboxyvinyltransferase (EC 2.5.1.19). Genes: aroA (CIK00_00965, A0A2N4UX59)
  3-phosphoshikimate + phosphoenolpyruvate = 5-O-(1-carboxyvinyl)-3-phosphoshikimate + phosphate [RHEA:21256]
Step 7 of 7: chorismate synthase (EC 4.2.3.5). Genes: aroC (CIK00_13215, A0A2N4UQX6)
  5-O-(1-carboxyvinyl)-3-phosphoshikimate = chorismate + phosphate [RHEA:21020]

Pathway: chorismate biosynthesis (metabolic intermediate biosynthesis) in Photobacterium carnosum.
